Isoprenoid biosynthesis in Glycocaulis alkaliphilus 6B-8

Genome GCF_004000605.1 (Alphaproteobacteria); 9 of 18 orthologous groups present.

- GpsA, Glycerol-3-phosphate dehydrogenase (COG0240; EC 1.1.1.94): X907_RS14250 (WP_127569142.1, 331 aa)
  (1) sn-glycerol 3-phosphate + NAD(+) = dihydroxyacetone phosphate + NADH + H(+). (2) sn-glycerol 3-phosphate + NADP(+) = dihydroxyacetone phosphate + NADPH + H(+)
- HMG1, Hydroxymethylglutaryl-CoA reductase (COG1257; EC 1.1.1.34): X907_RS00645 (WP_127565143.1, 396 aa)
  (R)-mevalonate + 2 NADP(+) + CoA = (3S)-3-hydroxy-3-methylglutaryl-CoA + 2 NADPH + 2 H(+)
- Dxr, 1-deoxy-D-xylulose 5-phosphate reductoisomerase (COG0743; EC 1.1.1.267): X907_RS08725 (WP_127567132.1, 399 aa)
  2-C-methyl-D-erythritol 4-phosphate + NADP(+) = 1-deoxy-D-xylulose 5-phosphate + NADPH + H(+)
- IspA, Geranylgeranyl pyrophosphate synthase (COG0142; EC 2.5.1.10): X907_RS07000 (WP_127566579.1, 296 aa), X907_RS09700 (WP_233352292.1, 338 aa)
  isopentenyl diphosphate + (2E)-geranyl diphosphate = (2E,6E)-farnesyl diphosphate + diphosphate
- IspD, 2-C-methyl-D-erythritol 4-phosphate cytidylyltransferase (COG1211; EC 2.7.7.60): X907_RS07355 (WP_127566714.1, 378 aa)
  2-C-methyl-D-erythritol 4-phosphate + CTP + H(+) = 4-CDP-2-C-methyl-D-erythritol + diphosphate
- IspE, 4-diphosphocytidyl-2-C-methyl-D-erythritol 2-phosphate synthase (COG1947; EC 2.7.1.148): X907_RS09710 (WP_127567477.1, 298 aa)
  4-CDP-2-C-methyl-D-erythritol + ATP = 4-CDP-2-C-methyl-D-erythritol 2-phosphate + ADP + H(+)
- IspF, 2-C-methyl-D-erythritol 2,4-cyclodiphosphate synthase (COG0245; EC 4.6.1.12): X907_RS07355 (WP_127566714.1, 378 aa)
  4-CDP-2-C-methyl-D-erythritol 2-phosphate = 2-C-methyl-D-erythritol 2,4-cyclic diphosphate + CMP
- IspG, 4-hydroxy-3-methylbut-2-enyl diphosphate synthase IspG/GcpE (COG0821; EC 1.17.7.1;EC 1.17.7.3): X907_RS11995 (WP_127568318.1, 379 aa)
  (2E)-4-hydroxy-3-methylbut-2-enyl diphosphate + 2 oxidized [2Fe-2S]-[ferredoxin] + H2O = 2-C-methyl-D-erythritol 2,4-cyclic diphosphate + 2 reduced [2Fe-2S]-[ferredoxin] + H(+); (2E)-4-hydroxy-3-methylbut-2-enyl diphosphate + oxidized [flavodoxin] + H2O + 2 H(+) = 2-C-methyl-D-erythritol 2,4-cyclic diphosphate + reduced [flavodoxin]
- IspH, 4-Hydroxy-3-methylbut-2-enyl diphosphate reductase IspH (COG0761; EC 1.17.7.4): X907_RS05740 (WP_127566117.1, 314 aa)
  (1) isopentenyl diphosphate + 2 oxidized [2Fe-2S]-[ferredoxin] + H2O = (2E)-4-hydroxy-3-methylbut-2-enyl diphosphate + 2 reduced [2Fe-2S]-[ferredoxin] + 2 H(+). (2) dimethylallyl diphosphate + 2 oxidized [2Fe-2S]-[ferredoxin] + H2O = (2E)-4-hydroxy-3-methylbut-2-enyl diphosphate + 2 reduced [2Fe-2S]-[ferredoxin] + 2 H(+)
Not found in this genome: GlpA (COG0578), DAK1 (COG2376), GldA (COG0371), PksG (COG3425), ERG12 (COG1577), ERG8 (COG3890), MVD1 (COG3407), Idi (COG1443), LldD (COG1304)
